LPS lipid A biosynthesis in Micromonospora orduensis

Class: Bacterial outer membrane biogenesis. Proteins placed by automatic annotation (unreviewed entries).

Member: glucosamine-1-phosphate N-acetyltransferase (EC 2.3.1.157); UDP-N-acetylglucosamine diphosphorylase (EC 2.7.7.23). Genes: glmU (FHG89_10520, A0A5C4QVB1)
  alpha-D-glucosamine 1-phosphate + acetyl-CoA = N-acetyl-alpha-D-glucosamine 1-phosphate + CoA + H(+) [RHEA:13725]
  N-acetyl-alpha-D-glucosamine 1-phosphate + UTP + H(+) = UDP-N-acetyl-alpha-D-glucosamine + diphosphate [RHEA:13509]
